Pathway: O-Antigen nucleotide sugar biosynthesis - Dehalogenimonas lykanthroporepellens
KEGG pathway dly00541
Organism: Dehalogenimonas lykanthroporepellens (Prokaryotes > Bacteria > Chloroflexota > Dehalogenimonas)
Derived from the reference map by orthology, which does not show that the pathway is active here.
Class: Metabolism > Glycan biosynthesis and metabolism

Reactions:
  D-Glucose 1-phosphate => dTDP-glucose. dTTP + D-Glucose 1-phosphate <=> Diphosphate + dTDP-glucose (R02328, EC 2.7.7.24). Catalysed by glucose-1-phosphate thymidylyltransferase: Dehly_0584; UDP-N-acetylglucosamine diphosphorylase / glucose-1-phosphate thymidylyltransferase / UDP-N-acetylgalactosamine diphosphorylase / glucosamine-1-phosphate N-acetyltransferase / galactosamine-1-phosphate N-acetyltransferase: Dehly_0583.
  D-Mannose 1-phosphate <=> GDP-mannose. GTP + D-Mannose 1-phosphate <=> Diphosphate + GDP-mannose (R00885, EC 2.7.7.13). Catalysed by mannose-1-phosphate guanylyltransferase: Dehly_1003.
  D-Glucose 1-phosphate <=> UDP-glucose. UTP + D-Glucose 1-phosphate <=> Diphosphate + UDP-glucose (R00289, EC 2.7.7.9). Catalysed by UTP--glucose-1-phosphate uridylyltransferase: Dehly_1366.
  N-Acetyl-alpha-D-glucosamine 1-phosphate => UDP-N-acetyl-alpha-D-glucosamine. UTP + N-Acetyl-alpha-D-glucosamine 1-phosphate <=> Diphosphate + UDP-N-acetyl-alpha-D-glucosamine (R00416, EC 2.7.7.23). Catalysed by UDP-N-acetylglucosamine diphosphorylase / glucose-1-phosphate thymidylyltransferase / UDP-N-acetylgalactosamine diphosphorylase / glucosamine-1-phosphate N-acetyltransferase / galactosamine-1-phosphate N-acetyltransferase: Dehly_0583.
